Fe-Mo cofactor biosynthesis in Acetivibrio straminisolvens JCM 21531

Class: Cofactor biosynthesis. Proteins placed by automatic annotation (unreviewed entries).

Other members. Genes: JCM21531_1302 (W4V422)
